Lelliottia_amnigena_S31_bc31_testmultiplegenomes (TheMEMOLab/SalmonMicrobialGenomeAtlas_SMGA): Nucleotide interconversion
Organism: Lelliottia amnigena
88 reactions and 102 genes.

reaction | equation | compartment | EC | gene rule | PMID
2,3-Cyclic UMP 3-nucleotidohydrolase | 2,3-cyclic UMP(1-) + H2O → 3-UMP(2-) + H+ | cytosol | - | Lelliottia_amnigena_S31_bc31__testmultiplegenomes.RAST.CDS.1452 | -
2,3-Cyclic CMP 3-nucleotidohydrolase | 2,3-Cyclic CMP + H2O → 3-cmp + H+ | cytosol | - | Lelliottia_amnigena_S31_bc31__testmultiplegenomes.RAST.CDS.1452 | -
2,3-Cyclic AMP 3-nucleotidohydrolase | 2,3-Cyclic AMP + H2O → 3-AMP(2-) + H+ | cytosol | - | Lelliottia_amnigena_S31_bc31__testmultiplegenomes.RAST.CDS.1452 | -
2,3-Cyclic GMP 3-nucleotidohydrolase | 2,3-Cyclic GMP + H2O → 3-GMP + H+ | cytosol | - | Lelliottia_amnigena_S31_bc31__testmultiplegenomes.RAST.CDS.1452 | -
Adenylate Kinase | AMP + ATP ⇌ 2 ADP | cytosol | 2.7.4.3 | Lelliottia_amnigena_S31_bc31__testmultiplegenomes.RAST.CDS.466 | -
Adenylate Cyclase | ATP → 3,5-cyclic AMP(1-) + Diphosphate | cytosol | 4.6.1.1 | Lelliottia_amnigena_S31_bc31__testmultiplegenomes.RAST.CDS.2491 | -
3, 5-Cyclic-Nucleotide Phosphodiesterase | 3,5-cyclic AMP(1-) + H2O → AMP + H+ | cytosol | 3.1.4.17, 3.1.4.53 | Lelliottia_amnigena_S31_bc31__testmultiplegenomes.RAST.CDS.3294 | -
ADPribose Diphosphatase | ADPribose + H2O → AMP + 2 H+ + alpha-D-Ribose 5-phosphate | cytosol | 3.6.1.13 | Lelliottia_amnigena_S31_bc31__testmultiplegenomes.RAST.CDS.3292 | -
AMP nucleosidase | AMP + H2O → Adenine + alpha-D-Ribose 5-phosphate | cytosol | 3.2.2.4 | Lelliottia_amnigena_S31_bc31__testmultiplegenomes.RAST.CDS.7437 or Lelliottia_amnigena_S31_bc31__testmultiplegenomes.RAST.CDS.7438 or Lelliottia_amnigena_S31_bc31__testmultiplegenomes.RAST.CDS.7436 | -
Purine-Nucleoside Phosphorylase (Adenosine) | Adenosine + phosphate ⇌ Adenine + alpha-D-Ribose 1-phosphate | cytosol | 2.4.2.1 | Lelliottia_amnigena_S31_bc31__testmultiplegenomes.RAST.CDS.4453 or Lelliottia_amnigena_S31_bc31__testmultiplegenomes.RAST.CDS.1177 | -
Purine-Nucleoside Phosphorylase (Xanthosine) | phosphate + xanthosine ⇌ alpha-D-Ribose 1-phosphate + Xanthine | cytosol | 2.4.2.-, 2.4.2.1 | Lelliottia_amnigena_S31_bc31__testmultiplegenomes.RAST.CDS.1177 or Lelliottia_amnigena_S31_bc31__testmultiplegenomes.RAST.CDS.4453 | -
Ap4A hydrolase | P(1),P(4)-bis(5-adenosyl) tetraphosphate(4-) + H2O → 2 ADP + 2 H+ | cytosol | 3.6.1.41 | Lelliottia_amnigena_S31_bc31__testmultiplegenomes.RAST.CDS.1063 or Lelliottia_amnigena_S31_bc31__testmultiplegenomes.RAST.CDS.1062 | -
3, 5-Bisphosphate Nucleotidase | H2O + adenosine 3,5-bismonophosphate(4-) → AMP + phosphate | cytosol | 3.1.3.7, 3.1.3.97 | Lelliottia_amnigena_S31_bc31__testmultiplegenomes.RAST.CDS.1451 | -
CMP nucleosidase | CMP + H2O → cytosine + alpha-D-Ribose 5-phosphate | cytosol | 3.2.2.10 | Lelliottia_amnigena_S31_bc31__testmultiplegenomes.RAST.CDS.3673 | -
Cytidine hydrolase | Cytidine + H2O → cytosine + D-ribose | cytosol | 3.2.2.3, 3.2.2.8 | Lelliottia_amnigena_S31_bc31__testmultiplegenomes.RAST.CDS.126 or Lelliottia_amnigena_S31_bc31__testmultiplegenomes.RAST.CDS.127 | -
ATPcytidine 5-Phosphotransferase | ATP + Cytidine → ADP + CMP + H+ | cytosol | 2.7.1.213, 2.7.1.48 | Lelliottia_amnigena_S31_bc31__testmultiplegenomes.RAST.CDS.7334 | -
cytidine kinase (GTP) | Cytidine + GTP → CMP + GDP + H+ | cytosol | 2.7.1.213, 2.7.1.48 | Lelliottia_amnigena_S31_bc31__testmultiplegenomes.RAST.CDS.7334 | -
Cytidylate Kinase (CMP) | ATP + CMP ⇌ ADP + CDP | cytosol | 2.7.4.14, 2.7.4.25 | Lelliottia_amnigena_S31_bc31__testmultiplegenomes.RAST.CDS.5794 | -
CDP diphosphohydrolase, irreversible | CDP + H2O → CMP + H+ + phosphate | cytosol | - | Lelliottia_amnigena_S31_bc31__testmultiplegenomes.RAST.CDS.1922 or Lelliottia_amnigena_S31_bc31__testmultiplegenomes.RAST.CDS.1921 | -
Nucleoside-Diphosphate Kinase (ATP:CDP) | ATP + CDP ⇌ ADP + CTP | cytosol | 2.7.4.6 | Lelliottia_amnigena_S31_bc31__testmultiplegenomes.RAST.CDS.6725 or Lelliottia_amnigena_S31_bc31__testmultiplegenomes.RAST.CDS.6724 | -
dCTP deaminase | CTP + H2O + H+ → Ammonium + UTP | cytosol | 3.5.4.13 | Lelliottia_amnigena_S31_bc31__testmultiplegenomes.RAST.CDS.7336 or Lelliottia_amnigena_S31_bc31__testmultiplegenomes.RAST.CDS.7335 | -
CTP Synthase (NH3) | ATP + Ammonium + UTP → ADP + CTP + 2 H+ + phosphate | cytosol | 6.3.4.2 | Lelliottia_amnigena_S31_bc31__testmultiplegenomes.RAST.CDS.3691 or Lelliottia_amnigena_S31_bc31__testmultiplegenomes.RAST.CDS.3692 or Lelliottia_amnigena_S31_bc31__testmultiplegenomes.RAST.CDS.3693 | -
Nucleoside triphosphate pyrophosphorylase (ctp) | CTP + H2O → CMP + H+ + Diphosphate | cytosol | 3.6.1.65, 3.6.1.8, 3.6.1.9 | Lelliottia_amnigena_S31_bc31__testmultiplegenomes.RAST.CDS.3690 | -
ribonucleoside-triphosphate reductase (CTP) | CTP + Reduced thioredoxin → dCTP + H2O + Oxidized thioredoxin | cytosol | 1.17.4.2 | Lelliottia_amnigena_S31_bc31__testmultiplegenomes.RAST.CDS.1385 or Lelliottia_amnigena_S31_bc31__testmultiplegenomes.RAST.CDS.1383 or Lelliottia_amnigena_S31_bc31__testmultiplegenomes.RAST.CDS.1384 or Lelliottia_amnigena_S31_bc31__testmultiplegenomes.RAST.CDS.1386 | -
dCTP deaminase | dCTP + H2O + H+ → dUTP + Ammonium | cytosol | 3.5.4.13 | Lelliottia_amnigena_S31_bc31__testmultiplegenomes.RAST.CDS.7336 or Lelliottia_amnigena_S31_bc31__testmultiplegenomes.RAST.CDS.7335 | -
Nucleoside-Diphosphate Kinase (ATP:dUDP) | ATP + dUDP ⇌ ADP + dUTP | cytosol | 2.7.4.6 | Lelliottia_amnigena_S31_bc31__testmultiplegenomes.RAST.CDS.6725 or Lelliottia_amnigena_S31_bc31__testmultiplegenomes.RAST.CDS.6724 | -
Nucleoside-Diphosphate Kinase (ATP:dCDP) | ATP + dCDP ⇌ ADP + dCTP | cytosol | 2.7.4.6 | Lelliottia_amnigena_S31_bc31__testmultiplegenomes.RAST.CDS.6724 or Lelliottia_amnigena_S31_bc31__testmultiplegenomes.RAST.CDS.6725 | -
UTPcytidine 5-phosphotransferase | Cytidine + UTP → CMP + H+ + UDP | cytosol | - | Lelliottia_amnigena_S31_bc31__testmultiplegenomes.RAST.CDS.7334 | -
Nucleoside-Diphosphate Kinase (ATP:UDP) | ATP + UDP ⇌ ADP + UTP | cytosol | 2.7.4.6 | Lelliottia_amnigena_S31_bc31__testmultiplegenomes.RAST.CDS.6724 or Lelliottia_amnigena_S31_bc31__testmultiplegenomes.RAST.CDS.6725 | -
Nucleoside triphosphate pyrophosphorylase (utp) | H2O + UTP → H+ + Diphosphate + UMP | cytosol | 3.6.1.8, 3.6.1.9 | Lelliottia_amnigena_S31_bc31__testmultiplegenomes.RAST.CDS.3690 | -
UMP Kinase | ATP + UMP ⇌ ADP + UDP | cytosol | 2.7.4.14, 2.7.4.22, 2.7.4.4 | Lelliottia_amnigena_S31_bc31__testmultiplegenomes.RAST.CDS.849 or Lelliottia_amnigena_S31_bc31__testmultiplegenomes.RAST.CDS.850 | -
ribonucleoside-triphosphate reductase (UTP) | Reduced thioredoxin + UTP → dUTP + H2O + Oxidized thioredoxin | cytosol | 1.17.4.2 | Lelliottia_amnigena_S31_bc31__testmultiplegenomes.RAST.CDS.1385 or Lelliottia_amnigena_S31_bc31__testmultiplegenomes.RAST.CDS.1386 or Lelliottia_amnigena_S31_bc31__testmultiplegenomes.RAST.CDS.1384 or Lelliottia_amnigena_S31_bc31__testmultiplegenomes.RAST.CDS.1383 | -
Ribonucleoside-Diphosphate Reductase (CDP) | CDP + Reduced thioredoxin → dCDP + H2O + Oxidized thioredoxin | cytosol | 1.17.4.1 | ((Lelliottia_amnigena_S31_bc31__testmultiplegenomes.RAST.CDS.6388 or Lelliottia_amnigena_S31_bc31__testmultiplegenomes.RAST.CDS.6389 or Lelliottia_amnigena_S31_bc31__testmultiplegenomes.RAST.CDS.6345 or Lelliottia_amnigena_S31_bc31__testmultiplegenomes.RAST.CDS.6346) and (Lelliottia_amnigena_S31_bc31__testmultiplegenomes.RAST.CDS.6341 or Lelliottia_amnigena_S31_bc31__testmultiplegenomes.RAST.CDS.6343 or Lelliottia_amnigena_S31_bc31__testmultiplegenomes.RAST.CDS.6339 or Lelliottia_amnigena_S31_bc31__testmultiplegenomes.RAST.CDS.6391 or Lelliottia_amnigena_S31_bc31__testmultiplegenomes.RAST.CDS.6390 or Lelliottia_amnigena_S31_bc31__testmultiplegenomes.RAST.CDS.6395 or Lelliottia_amnigena_S31_bc31__testmultiplegenomes.RAST.CDS.6392 or Lelliottia_amnigena_S31_bc31__testmultiplegenomes.RAST.CDS.6394 or Lelliottia_amnigena_S31_bc31__testmultiplegenomes.RAST.CDS.6338 or Lelliottia_amnigena_S31_bc31__testmultiplegenomes.RAST.CDS.6393 or Lelliottia_amnigena_S31_bc31__testmultiplegenomes.RAST.CDS.6342 or Lelliottia_amnigena_S31_bc31__testmultiplegenomes.RAST.CDS.6340) and (Lelliottia_amnigena_S31_bc31__testmultiplegenomes.RAST.CDS.6396 or Lelliottia_amnigena_S31_bc31__testmultiplegenomes.RAST.CDS.6337)) or (Lelliottia_amnigena_S31_bc31__testmultiplegenomes.RAST.CDS.7049 or Lelliottia_amnigena_S31_bc31__testmultiplegenomes.RAST.CDS.7048) or (Lelliottia_amnigena_S31_bc31__testmultiplegenomes.RAST.CDS.7051 or Lelliottia_amnigena_S31_bc31__testmultiplegenomes.RAST.CDS.7052 or Lelliottia_amnigena_S31_bc31__testmultiplegenomes.RAST.CDS.7050) | -
Cytidylate Kinase (dCMP) | ATP + dCMP ⇌ ADP + dCDP | cytosol | 2.7.4.13, 2.7.4.14, 2.7.4.25 | Lelliottia_amnigena_S31_bc31__testmultiplegenomes.RAST.CDS.5794 | -
ribonucleoside-diphosphate reductase (CDP) (glutaredoxin) | CDP + glutaredoxin (reduced) → dCDP + glutaredoxin (oxidized) + H2O | cytosol | - | Lelliottia_amnigena_S31_bc31__testmultiplegenomes.RAST.CDS.5946 or Lelliottia_amnigena_S31_bc31__testmultiplegenomes.RAST.CDS.4400 | -
Deoxyuridine Kinase (ATP:Deoxyuridine) | ATP + Deoxyuridine → ADP + dUMP + H+ | cytosol | 2.7.1.145, 2.7.1.21 | Lelliottia_amnigena_S31_bc31__testmultiplegenomes.RAST.CDS.7986 | -
Thymidylate Synthase | dUMP + 5,10-Methylenetetrahydrofolate → 7,8-Dihydrofolate + dTMP | cytosol | 2.1.1.45 | Lelliottia_amnigena_S31_bc31__testmultiplegenomes.RAST.CDS.3635 | -
DTMP Kinase | ATP + dTMP → ADP + dTDP | cytosol | 2.7.4.12, 2.7.4.13, 2.7.4.9 | - | -
Nucleoside-Diphosphate Kinase (ATP:dTDP) | ATP + dTDP ⇌ ADP + dTTP | cytosol | 2.7.4.6 | Lelliottia_amnigena_S31_bc31__testmultiplegenomes.RAST.CDS.6725 or Lelliottia_amnigena_S31_bc31__testmultiplegenomes.RAST.CDS.6724 | -
Nucleoside triphosphate pyrophosphorylase (dttp) | dTTP + H2O → dTMP + H+ + Diphosphate | cytosol | 3.6.1.19, 3.6.1.9 | Lelliottia_amnigena_S31_bc31__testmultiplegenomes.RAST.CDS.3690 | -
Deoxyuridine Phosphorylase | Deoxyuridine + phosphate ⇌ 2-Deoxy-D-ribose 1-phosphate + uracil | cytosol | 2.4.2.1, 2.4.2.2, 2.4.2.3 | Lelliottia_amnigena_S31_bc31__testmultiplegenomes.RAST.CDS.4453 or Lelliottia_amnigena_S31_bc31__testmultiplegenomes.RAST.CDS.1177 | -
Gp4G hydrolase | P1,P4-Bis(5-guanosyl) tetraphosphate + H2O → 2 GDP + 2 H+ | cytosol | - | Lelliottia_amnigena_S31_bc31__testmultiplegenomes.RAST.CDS.1063 or Lelliottia_amnigena_S31_bc31__testmultiplegenomes.RAST.CDS.1062 | -
guanosine-5-triphosphate,3-diphosphate diphosphatase | Guanosine 3-diphosphate 5-triphosphate + H2O → H+ + phosphate + Guanosine 3,5-bis(diphosphate) | cytosol | 3.6.1.11, 3.6.1.40 | Lelliottia_amnigena_S31_bc31__testmultiplegenomes.RAST.CDS.2458 or Lelliottia_amnigena_S31_bc31__testmultiplegenomes.RAST.CDS.2459 | -
guanosine-3,5-bis(diphosphate) 3-diphosphatase | H2O + Guanosine 3,5-bis(diphosphate) → GDP + Diphosphate | cytosol | 3.1.7.2 | Lelliottia_amnigena_S31_bc31__testmultiplegenomes.RAST.CDS.1996 or Lelliottia_amnigena_S31_bc31__testmultiplegenomes.RAST.CDS.1995 or Lelliottia_amnigena_S31_bc31__testmultiplegenomes.RAST.CDS.1994 | -
UDP diphosphohydrolase, irreversible | H2O + UDP → H+ + phosphate + UMP | cytosol | - | Lelliottia_amnigena_S31_bc31__testmultiplegenomes.RAST.CDS.1922 or Lelliottia_amnigena_S31_bc31__testmultiplegenomes.RAST.CDS.1921 | -
Nucleoside-Diphosphate Kinase (ATP:GDP) | ATP + GDP ⇌ ADP + GTP | cytosol | 2.7.4.6 | Lelliottia_amnigena_S31_bc31__testmultiplegenomes.RAST.CDS.6725 or Lelliottia_amnigena_S31_bc31__testmultiplegenomes.RAST.CDS.6724 | -
Nucleoside-Diphosphate Kinase (ATP:DIDP) | ATP + dIDP ⇌ ADP + dITP(4-) | cytosol | 2.7.4.6 | Lelliottia_amnigena_S31_bc31__testmultiplegenomes.RAST.CDS.6725 or Lelliottia_amnigena_S31_bc31__testmultiplegenomes.RAST.CDS.6724 | -
Nucleoside Triphosphate Pyrophosphorylase (dITP) | dITP(4-) + H2O → 2-deoxyinosine 5-phosphate(2-) + H+ + Diphosphate | cytosol | 3.6.1.-, 3.6.1.66 | Lelliottia_amnigena_S31_bc31__testmultiplegenomes.RAST.CDS.3480 | -
5-Nucleotidase (dAMP) | dAMP(2-) + H2O → 2-deoxyadenosine + phosphate | cytosol | 3.1.3.5, 3.1.3.89 | (Lelliottia_amnigena_S31_bc31__testmultiplegenomes.RAST.CDS.454 or Lelliottia_amnigena_S31_bc31__testmultiplegenomes.RAST.CDS.5865 or Lelliottia_amnigena_S31_bc31__testmultiplegenomes.RAST.CDS.5864 or Lelliottia_amnigena_S31_bc31__testmultiplegenomes.RAST.CDS.5866 or Lelliottia_amnigena_S31_bc31__testmultiplegenomes.RAST.CDS.458 or Lelliottia_amnigena_S31_bc31__testmultiplegenomes.RAST.CDS.455 or Lelliottia_amnigena_S31_bc31__testmultiplegenomes.RAST.CDS.5863 or Lelliottia_amnigena_S31_bc31__testmultiplegenomes.RAST.CDS.456) or Lelliottia_amnigena_S31_bc31__testmultiplegenomes.RAST.CDS.3720 or (Lelliottia_amnigena_S31_bc31__testmultiplegenomes.RAST.CDS.6750 or Lelliottia_amnigena_S31_bc31__testmultiplegenomes.RAST.CDS.3720 or Lelliottia_amnigena_S31_bc31__testmultiplegenomes.RAST.CDS.2459 or Lelliottia_amnigena_S31_bc31__testmultiplegenomes.RAST.CDS.2458) | -
Deoxyadenosine Deaminase | 2-deoxyadenosine + H2O + H+ → Deoxyinosine + Ammonium | cytosol | 3.5.4.4 | Lelliottia_amnigena_S31_bc31__testmultiplegenomes.RAST.CDS.3863 or Lelliottia_amnigena_S31_bc31__testmultiplegenomes.RAST.CDS.3864 | -
5-Nucleotidase (AMP) | AMP + H2O → Adenosine + phosphate | cytosol | 3.1.3.5 | Lelliottia_amnigena_S31_bc31__testmultiplegenomes.RAST.CDS.101 or Lelliottia_amnigena_S31_bc31__testmultiplegenomes.RAST.CDS.2787 or Lelliottia_amnigena_S31_bc31__testmultiplegenomes.RAST.CDS.3720 or (Lelliottia_amnigena_S31_bc31__testmultiplegenomes.RAST.CDS.458 or Lelliottia_amnigena_S31_bc31__testmultiplegenomes.RAST.CDS.455 or Lelliottia_amnigena_S31_bc31__testmultiplegenomes.RAST.CDS.5863 or Lelliottia_amnigena_S31_bc31__testmultiplegenomes.RAST.CDS.456 or Lelliottia_amnigena_S31_bc31__testmultiplegenomes.RAST.CDS.454 or Lelliottia_amnigena_S31_bc31__testmultiplegenomes.RAST.CDS.5865 or Lelliottia_amnigena_S31_bc31__testmultiplegenomes.RAST.CDS.5864 or Lelliottia_amnigena_S31_bc31__testmultiplegenomes.RAST.CDS.5866) | -
nucleoside-triphosphatase (XTP) | H2O + XTP → H+ + phosphate + XDP | cytosol | 3.6.1 | Lelliottia_amnigena_S31_bc31__testmultiplegenomes.RAST.CDS.1152 or Lelliottia_amnigena_S31_bc31__testmultiplegenomes.RAST.CDS.1151 | -
nucleoside-triphosphatase (GTP) | GTP + H2O → GDP + H+ + phosphate | cytosol | 3.6.1.15, 3.6.1.5, 3.6.5.1 | Lelliottia_amnigena_S31_bc31__testmultiplegenomes.RAST.CDS.1529 or Lelliottia_amnigena_S31_bc31__testmultiplegenomes.RAST.CDS.1530 | -
Nucleoside Triphosphate Pyrophosphorylase (XTP) | H2O + XTP → H+ + Diphosphate + Xanthosine 5-phosphate | cytosol | 3.6.1.-, 3.6.1.66 | Lelliottia_amnigena_S31_bc31__testmultiplegenomes.RAST.CDS.3480 | -
GMP Synthase | ATP + L-glutamine + H2O + Xanthosine 5-phosphate → AMP + L-glutamate + GMP + 2 H+ + Diphosphate | cytosol | 6.3.5.2 | (Lelliottia_amnigena_S31_bc31__testmultiplegenomes.RAST.CDS.6741 or Lelliottia_amnigena_S31_bc31__testmultiplegenomes.RAST.CDS.6740) or (Lelliottia_amnigena_S31_bc31__testmultiplegenomes.RAST.CDS.6741 or Lelliottia_amnigena_S31_bc31__testmultiplegenomes.RAST.CDS.6740) | -
Guanylate Kinase (GMP:ATP) | ATP + GMP ⇌ ADP + GDP | cytosol | 2.7.4.8 | Lelliottia_amnigena_S31_bc31__testmultiplegenomes.RAST.CDS.1992 | -
guanylate kinase (GMPdATP) | dATP + GMP ⇌ dADP + GDP | cytosol | 2.7.4.8 | Lelliottia_amnigena_S31_bc31__testmultiplegenomes.RAST.CDS.1992 | -
Nucleoside-Diphosphate Kinase (ATP:dADP) | ATP + dADP ⇌ ADP + dATP | cytosol | 2.7.4.6 | Lelliottia_amnigena_S31_bc31__testmultiplegenomes.RAST.CDS.6724 or Lelliottia_amnigena_S31_bc31__testmultiplegenomes.RAST.CDS.6725 | -
ATP:AMP Phosphotransferase Ec:2.7.4.11 | ATP + dAMP(2-) ⇌ ADP + dADP | cytosol | - | Lelliottia_amnigena_S31_bc31__testmultiplegenomes.RAST.CDS.466 | -
GMP Reductase | GMP + 2 H+ + NADPH → IMP + NADP+ + Ammonium | cytosol | 1.7.1.7 | Lelliottia_amnigena_S31_bc31__testmultiplegenomes.RAST.CDS.951 | -
Adenylosuccinate Synthase | L-aspartate + GTP + IMP → N6-(1,2-Dicarboxyethyl)-AMP + GDP + 2 H+ + phosphate | cytosol | 6.3.4.4 | Lelliottia_amnigena_S31_bc31__testmultiplegenomes.RAST.CDS.1503 | -
IMP Dehydrogenase | H2O + IMP + NAD+ → H+ + NADH + Xanthosine 5-phosphate | cytosol | 1.1.1.205 | Lelliottia_amnigena_S31_bc31__testmultiplegenomes.RAST.CDS.6739 | -
5-Nucleotidase (XMP) | H2O + Xanthosine 5-phosphate → phosphate + xanthosine | cytosol | 3.1.3.5 | Lelliottia_amnigena_S31_bc31__testmultiplegenomes.RAST.CDS.3720 or (Lelliottia_amnigena_S31_bc31__testmultiplegenomes.RAST.CDS.454 or Lelliottia_amnigena_S31_bc31__testmultiplegenomes.RAST.CDS.5865 or Lelliottia_amnigena_S31_bc31__testmultiplegenomes.RAST.CDS.5864 or Lelliottia_amnigena_S31_bc31__testmultiplegenomes.RAST.CDS.5866 or Lelliottia_amnigena_S31_bc31__testmultiplegenomes.RAST.CDS.458 or Lelliottia_amnigena_S31_bc31__testmultiplegenomes.RAST.CDS.455 or Lelliottia_amnigena_S31_bc31__testmultiplegenomes.RAST.CDS.5863 or Lelliottia_amnigena_S31_bc31__testmultiplegenomes.RAST.CDS.456) or (Lelliottia_amnigena_S31_bc31__testmultiplegenomes.RAST.CDS.6750 or Lelliottia_amnigena_S31_bc31__testmultiplegenomes.RAST.CDS.3720 or Lelliottia_amnigena_S31_bc31__testmultiplegenomes.RAST.CDS.2459 or Lelliottia_amnigena_S31_bc31__testmultiplegenomes.RAST.CDS.2458) | -
5-Nucleotidase (GMP) | GMP + H2O → Guanosine + phosphate | cytosol | 3.1.3.5 | Lelliottia_amnigena_S31_bc31__testmultiplegenomes.RAST.CDS.3720 or (Lelliottia_amnigena_S31_bc31__testmultiplegenomes.RAST.CDS.5866 or Lelliottia_amnigena_S31_bc31__testmultiplegenomes.RAST.CDS.454 or Lelliottia_amnigena_S31_bc31__testmultiplegenomes.RAST.CDS.5865 or Lelliottia_amnigena_S31_bc31__testmultiplegenomes.RAST.CDS.5864 or Lelliottia_amnigena_S31_bc31__testmultiplegenomes.RAST.CDS.456 or Lelliottia_amnigena_S31_bc31__testmultiplegenomes.RAST.CDS.458 or Lelliottia_amnigena_S31_bc31__testmultiplegenomes.RAST.CDS.455 or Lelliottia_amnigena_S31_bc31__testmultiplegenomes.RAST.CDS.5863) or (Lelliottia_amnigena_S31_bc31__testmultiplegenomes.RAST.CDS.2459 or Lelliottia_amnigena_S31_bc31__testmultiplegenomes.RAST.CDS.2458 or Lelliottia_amnigena_S31_bc31__testmultiplegenomes.RAST.CDS.6750 or Lelliottia_amnigena_S31_bc31__testmultiplegenomes.RAST.CDS.3720) | -
guanosine kinase | ATP + Guanosine → ADP + GMP + H+ | cytosol | 2.7.1.73 | Lelliottia_amnigena_S31_bc31__testmultiplegenomes.RAST.CDS.464 or Lelliottia_amnigena_S31_bc31__testmultiplegenomes.RAST.CDS.463 | -
Nucleoside triphosphate pyrophosphorylase (atp) | ATP + H2O → AMP + H+ + Diphosphate | cytosol | 3.6.1.8, 3.6.1.9 | Lelliottia_amnigena_S31_bc31__testmultiplegenomes.RAST.CDS.3690 or (Lelliottia_amnigena_S31_bc31__testmultiplegenomes.RAST.CDS.5804 or Lelliottia_amnigena_S31_bc31__testmultiplegenomes.RAST.CDS.5805) | -
Ribonucleoside-Diphosphate Reductase (ADP) | ADP + Reduced thioredoxin → dADP + H2O + Oxidized thioredoxin | cytosol | 1.17.4.1 | ((Lelliottia_amnigena_S31_bc31__testmultiplegenomes.RAST.CDS.6340 or Lelliottia_amnigena_S31_bc31__testmultiplegenomes.RAST.CDS.6394 or Lelliottia_amnigena_S31_bc31__testmultiplegenomes.RAST.CDS.6392 or Lelliottia_amnigena_S31_bc31__testmultiplegenomes.RAST.CDS.6338 or Lelliottia_amnigena_S31_bc31__testmultiplegenomes.RAST.CDS.6393 or Lelliottia_amnigena_S31_bc31__testmultiplegenomes.RAST.CDS.6342 or Lelliottia_amnigena_S31_bc31__testmultiplegenomes.RAST.CDS.6390 or Lelliottia_amnigena_S31_bc31__testmultiplegenomes.RAST.CDS.6395 or Lelliottia_amnigena_S31_bc31__testmultiplegenomes.RAST.CDS.6341 or Lelliottia_amnigena_S31_bc31__testmultiplegenomes.RAST.CDS.6343 or Lelliottia_amnigena_S31_bc31__testmultiplegenomes.RAST.CDS.6339 or Lelliottia_amnigena_S31_bc31__testmultiplegenomes.RAST.CDS.6391) and (Lelliottia_amnigena_S31_bc31__testmultiplegenomes.RAST.CDS.6346 or Lelliottia_amnigena_S31_bc31__testmultiplegenomes.RAST.CDS.6345 or Lelliottia_amnigena_S31_bc31__testmultiplegenomes.RAST.CDS.6388 or Lelliottia_amnigena_S31_bc31__testmultiplegenomes.RAST.CDS.6389) and (Lelliottia_amnigena_S31_bc31__testmultiplegenomes.RAST.CDS.6337 or Lelliottia_amnigena_S31_bc31__testmultiplegenomes.RAST.CDS.6396)) or (Lelliottia_amnigena_S31_bc31__testmultiplegenomes.RAST.CDS.7048 or Lelliottia_amnigena_S31_bc31__testmultiplegenomes.RAST.CDS.7049) or (Lelliottia_amnigena_S31_bc31__testmultiplegenomes.RAST.CDS.7051 or Lelliottia_amnigena_S31_bc31__testmultiplegenomes.RAST.CDS.7052 or Lelliottia_amnigena_S31_bc31__testmultiplegenomes.RAST.CDS.7050) | -
ribonucleoside-diphosphate reductase (ADP) (glutaredoxin) | ADP + glutaredoxin (reduced) → dADP + glutaredoxin (oxidized) + H2O | cytosol | - | Lelliottia_amnigena_S31_bc31__testmultiplegenomes.RAST.CDS.4400 or Lelliottia_amnigena_S31_bc31__testmultiplegenomes.RAST.CDS.5946 | -
Ribonucleoside-Diphosphate Reductase (GDP) | GDP + Reduced thioredoxin → dGDP + H2O + Oxidized thioredoxin | cytosol | 1.17.4.1 | ((Lelliottia_amnigena_S31_bc31__testmultiplegenomes.RAST.CDS.6395 or Lelliottia_amnigena_S31_bc31__testmultiplegenomes.RAST.CDS.6390 or Lelliottia_amnigena_S31_bc31__testmultiplegenomes.RAST.CDS.6391 or Lelliottia_amnigena_S31_bc31__testmultiplegenomes.RAST.CDS.6341 or Lelliottia_amnigena_S31_bc31__testmultiplegenomes.RAST.CDS.6343 or Lelliottia_amnigena_S31_bc31__testmultiplegenomes.RAST.CDS.6339 or Lelliottia_amnigena_S31_bc31__testmultiplegenomes.RAST.CDS.6340 or Lelliottia_amnigena_S31_bc31__testmultiplegenomes.RAST.CDS.6338 or Lelliottia_amnigena_S31_bc31__testmultiplegenomes.RAST.CDS.6393 or Lelliottia_amnigena_S31_bc31__testmultiplegenomes.RAST.CDS.6342 or Lelliottia_amnigena_S31_bc31__testmultiplegenomes.RAST.CDS.6394 or Lelliottia_amnigena_S31_bc31__testmultiplegenomes.RAST.CDS.6392) and (Lelliottia_amnigena_S31_bc31__testmultiplegenomes.RAST.CDS.6389 or Lelliottia_amnigena_S31_bc31__testmultiplegenomes.RAST.CDS.6388 or Lelliottia_amnigena_S31_bc31__testmultiplegenomes.RAST.CDS.6346 or Lelliottia_amnigena_S31_bc31__testmultiplegenomes.RAST.CDS.6345) and (Lelliottia_amnigena_S31_bc31__testmultiplegenomes.RAST.CDS.6396 or Lelliottia_amnigena_S31_bc31__testmultiplegenomes.RAST.CDS.6337)) or Lelliottia_amnigena_S31_bc31__testmultiplegenomes.RAST.CDS.2463 or (Lelliottia_amnigena_S31_bc31__testmultiplegenomes.RAST.CDS.7049 or Lelliottia_amnigena_S31_bc31__testmultiplegenomes.RAST.CDS.7048) or (Lelliottia_amnigena_S31_bc31__testmultiplegenomes.RAST.CDS.7052 or Lelliottia_amnigena_S31_bc31__testmultiplegenomes.RAST.CDS.7050 or Lelliottia_amnigena_S31_bc31__testmultiplegenomes.RAST.CDS.7051) | -
Deoxyguanylate Kinase (dGMP:ATP) | ATP + dGMP ⇌ ADP + dGDP | cytosol | 2.7.4.12, 2.7.4.13, 2.7.4.8 | Lelliottia_amnigena_S31_bc31__testmultiplegenomes.RAST.CDS.1992 | -
Nucleoside-Diphosphate Kinase (ATP:dGDP) | ATP + dGDP ⇌ ADP + dGTP | cytosol | 2.7.4.6 | Lelliottia_amnigena_S31_bc31__testmultiplegenomes.RAST.CDS.6725 or Lelliottia_amnigena_S31_bc31__testmultiplegenomes.RAST.CDS.6724 | -
Nucleoside triphosphate pyrophosphorylase (dgtp) | dGTP + H2O → dGMP + H+ + Diphosphate | cytosol | 3.6.1.-, 3.6.1.19, 3.6.1.9 | Lelliottia_amnigena_S31_bc31__testmultiplegenomes.RAST.CDS.3690 | -
5-Nucleotidase (dGMP) | dGMP + H2O → Deoxyguanosine + phosphate | cytosol | 3.1.3.5, 3.1.3.89 | (Lelliottia_amnigena_S31_bc31__testmultiplegenomes.RAST.CDS.6750 or Lelliottia_amnigena_S31_bc31__testmultiplegenomes.RAST.CDS.3720 or Lelliottia_amnigena_S31_bc31__testmultiplegenomes.RAST.CDS.2459 or Lelliottia_amnigena_S31_bc31__testmultiplegenomes.RAST.CDS.2458) or Lelliottia_amnigena_S31_bc31__testmultiplegenomes.RAST.CDS.3720 or (Lelliottia_amnigena_S31_bc31__testmultiplegenomes.RAST.CDS.458 or Lelliottia_amnigena_S31_bc31__testmultiplegenomes.RAST.CDS.5863 or Lelliottia_amnigena_S31_bc31__testmultiplegenomes.RAST.CDS.455 or Lelliottia_amnigena_S31_bc31__testmultiplegenomes.RAST.CDS.456 or Lelliottia_amnigena_S31_bc31__testmultiplegenomes.RAST.CDS.454 or Lelliottia_amnigena_S31_bc31__testmultiplegenomes.RAST.CDS.5864 or Lelliottia_amnigena_S31_bc31__testmultiplegenomes.RAST.CDS.5865 or Lelliottia_amnigena_S31_bc31__testmultiplegenomes.RAST.CDS.5866) | -
Nucleoside triphosphate tripolyhydrolase | dGTP + H2O → Deoxyguanosine + triphosphate(5-) | cytosol | 3.1.5.1 | Lelliottia_amnigena_S31_bc31__testmultiplegenomes.RAST.CDS.868 or Lelliottia_amnigena_S31_bc31__testmultiplegenomes.RAST.CDS.869 | -
adenylate kinase (Inorganic triphosphate) | AMP + triphosphate(5-) ⇌ ADP + Diphosphate | cytosol | 2.7.4.3 | Lelliottia_amnigena_S31_bc31__testmultiplegenomes.RAST.CDS.466 | -
ribonucleoside-diphosphate reductase (GDP) (glutaredoxin) | GDP + glutaredoxin (reduced) → dGDP + glutaredoxin (oxidized) + H2O | cytosol | - | Lelliottia_amnigena_S31_bc31__testmultiplegenomes.RAST.CDS.1910 | -
Ribonucleoside-Diphosphate Reductase (UDP) | Reduced thioredoxin + UDP → dUDP + H2O + Oxidized thioredoxin | cytosol | 1.17.4.1 | ((Lelliottia_amnigena_S31_bc31__testmultiplegenomes.RAST.CDS.6337 or Lelliottia_amnigena_S31_bc31__testmultiplegenomes.RAST.CDS.6396) and (Lelliottia_amnigena_S31_bc31__testmultiplegenomes.RAST.CDS.6345 or Lelliottia_amnigena_S31_bc31__testmultiplegenomes.RAST.CDS.6346 or Lelliottia_amnigena_S31_bc31__testmultiplegenomes.RAST.CDS.6388 or Lelliottia_amnigena_S31_bc31__testmultiplegenomes.RAST.CDS.6389) and (Lelliottia_amnigena_S31_bc31__testmultiplegenomes.RAST.CDS.6394 or Lelliottia_amnigena_S31_bc31__testmultiplegenomes.RAST.CDS.6392 or Lelliottia_amnigena_S31_bc31__testmultiplegenomes.RAST.CDS.6342 or Lelliottia_amnigena_S31_bc31__testmultiplegenomes.RAST.CDS.6393 or Lelliottia_amnigena_S31_bc31__testmultiplegenomes.RAST.CDS.6338 or Lelliottia_amnigena_S31_bc31__testmultiplegenomes.RAST.CDS.6340 or Lelliottia_amnigena_S31_bc31__testmultiplegenomes.RAST.CDS.6343 or Lelliottia_amnigena_S31_bc31__testmultiplegenomes.RAST.CDS.6341 or Lelliottia_amnigena_S31_bc31__testmultiplegenomes.RAST.CDS.6339 or Lelliottia_amnigena_S31_bc31__testmultiplegenomes.RAST.CDS.6391 or Lelliottia_amnigena_S31_bc31__testmultiplegenomes.RAST.CDS.6390 or Lelliottia_amnigena_S31_bc31__testmultiplegenomes.RAST.CDS.6395)) or (Lelliottia_amnigena_S31_bc31__testmultiplegenomes.RAST.CDS.7048 or Lelliottia_amnigena_S31_bc31__testmultiplegenomes.RAST.CDS.7049) or (Lelliottia_amnigena_S31_bc31__testmultiplegenomes.RAST.CDS.7050 or Lelliottia_amnigena_S31_bc31__testmultiplegenomes.RAST.CDS.7052 or Lelliottia_amnigena_S31_bc31__testmultiplegenomes.RAST.CDS.7051) | -
ribonucleoside-diphosphate reductase (UDP) (glutaredoxin) | glutaredoxin (reduced) + UDP → dUDP + glutaredoxin (oxidized) + H2O | cytosol | - | Lelliottia_amnigena_S31_bc31__testmultiplegenomes.RAST.CDS.4400 or Lelliottia_amnigena_S31_bc31__testmultiplegenomes.RAST.CDS.1910 or Lelliottia_amnigena_S31_bc31__testmultiplegenomes.RAST.CDS.5946 | -
ribonucleoside-triphosphate reductase (ATP) | ATP + Reduced thioredoxin → dATP + H2O + Oxidized thioredoxin | cytosol | 1.17.4.2 | Lelliottia_amnigena_S31_bc31__testmultiplegenomes.RAST.CDS.1385 or Lelliottia_amnigena_S31_bc31__testmultiplegenomes.RAST.CDS.1386 or Lelliottia_amnigena_S31_bc31__testmultiplegenomes.RAST.CDS.1384 or Lelliottia_amnigena_S31_bc31__testmultiplegenomes.RAST.CDS.1383 | -
ribonucleoside-triphosphate reductase (GTP) | GTP + Reduced thioredoxin → dGTP + H2O + Oxidized thioredoxin | cytosol | 1.17.4.2 | Lelliottia_amnigena_S31_bc31__testmultiplegenomes.RAST.CDS.1383 or Lelliottia_amnigena_S31_bc31__testmultiplegenomes.RAST.CDS.1386 or Lelliottia_amnigena_S31_bc31__testmultiplegenomes.RAST.CDS.1384 or Lelliottia_amnigena_S31_bc31__testmultiplegenomes.RAST.CDS.1385 | -
Sulfate Adenylyltransferase | ATP + H+ + sulfate → 5-adenylyl sulfate(2-) + Diphosphate | cytosol | 2.7.7.4 | Lelliottia_amnigena_S31_bc31__testmultiplegenomes.RAST.CDS.3709 or Lelliottia_amnigena_S31_bc31__testmultiplegenomes.RAST.CDS.3710 | -
Adenylyl-Sulfate Kinase | 5-adenylyl sulfate(2-) + ATP → ADP + H+ + Phosphoadenosine phosphosulfate | cytosol | 2.7.1.25 | Lelliottia_amnigena_S31_bc31__testmultiplegenomes.RAST.CDS.3711 | -
Thymidine Kinase (ATP:Thymidine) | ATP + Thymidine → ADP + dTMP + H+ | cytosol | 2.7.1.145, 2.7.1.21 | Lelliottia_amnigena_S31_bc31__testmultiplegenomes.RAST.CDS.7986 | -
Uridine hydrolase | H2O + Uridine → D-ribose + uracil | cytosol | 3.2.2.3 | Lelliottia_amnigena_S31_bc31__testmultiplegenomes.RAST.CDS.126 or Lelliottia_amnigena_S31_bc31__testmultiplegenomes.RAST.CDS.127 | -
ITPcytidine 5-phosphotransferase | Cytidine + ITP(3-) → CMP + H+ + IDP(3-) | cytosol | - | Lelliottia_amnigena_S31_bc31__testmultiplegenomes.RAST.CDS.7334 | -
Nucleoside-Diphosphate Kinase (ATP:IDP) | ATP + IDP(3-) ⇌ ADP + ITP(3-) | cytosol | 2.7.4.6 | Lelliottia_amnigena_S31_bc31__testmultiplegenomes.RAST.CDS.6724 or Lelliottia_amnigena_S31_bc31__testmultiplegenomes.RAST.CDS.6725 | -
nucleoside-triphosphatase (ITP) | H2O + ITP(3-) → H+ + IDP(3-) + phosphate | cytosol | 3.6.1, 3.6.1.5 | Lelliottia_amnigena_S31_bc31__testmultiplegenomes.RAST.CDS.1151 or Lelliottia_amnigena_S31_bc31__testmultiplegenomes.RAST.CDS.1152 | -
Nucleoside Triphosphate Pyrophosphorylase (ITP) | H2O + ITP(3-) → H+ + IMP + Diphosphate | cytosol | 3.6.1.-, 3.6.1.8, 3.6.1.9 | Lelliottia_amnigena_S31_bc31__testmultiplegenomes.RAST.CDS.3480 | -